Molybdopterin biosynthesis in Spirosoma foliorum

Class: Cofactor biosynthesis. Proteins placed by automatic annotation (unreviewed entries).

Member: molybdopterin adenylyltransferase (EC 2.7.7.75). Genes: mog (H3H32_32280, A0A7G5GUJ3)
  molybdopterin + ATP + H(+) = adenylyl-molybdopterin + diphosphate [RHEA:31331]
Member: molybdopterin molybdotransferase (EC 2.10.1.1). Genes: H3H32_15205 (A0A7G5H4U6)
  adenylyl-molybdopterin + molybdate = Mo-molybdopterin + AMP + H(+) [RHEA:35047]
Member: GTP 3',8-cyclase (EC 4.1.99.22). Genes: moaA (H3H32_00560, A0A7G5GXA5)
  GTP + AH2 + S-adenosyl-L-methionine = (8S)-3',8-cyclo-7,8-dihydroguanosine 5'-triphosphate + 5'-deoxyadenosine + L-methionine + A + H(+) [RHEA:49576]
Other members. Genes: moaD (H3H32_18875, A0A7G5GMK8), moaC (H3H32_15190, A0A7G5H4U3)
